Pathway: Antifolate resistance - Odobenus rosmarus divergens (Pacific walrus)
KEGG pathway oro01523
Organism: Odobenus rosmarus divergens (Pacific walrus) (Eukaryotes > Animals > Mammals > Carnivora)
Derived from the reference map by orthology, which does not show that the pathway is active here.
Class: Human Diseases > Drug resistance: antineoplastic

Interactions and regulation (reference wiring, genes placed by orthology)
* BGC 945 inhibits TYMS.
* Plevitrexed (INN) inhibits TYMS.
* Talotrexin ammonium (USAN) inhibits DHFR.
* Trimetrexate (USAN/INN) inhibits DHFR.
* CHUK/IKBKB/IKBKG indirectly activates NFKB1/RELA.
* NFKB1/RELA induces expression of TNF, IL1B and IL6.

Genes
* DHFR (101380985): dihydrofolate reductase isoform X1 [K00287; EC 1.5.1.3]
* MTR (101366066): methionine synthase isoform X1 [K00548; EC 2.1.1.13]
* TYMS (101384557): thymidylate synthase isoform X1 [K00560; EC 2.1.1.45]
* SHMT1 (101369235): serine hydroxymethyltransferase, cytosolic isoform X1 [K00600; EC 2.1.2.1]
* SHMT2 (101376812): serine hydroxymethyltransferase, mitochondrial isoform X1 [K00600; EC 2.1.2.1]
* ATIC (101364100): bifunctional purine biosynthesis protein PURH isoform X1 [K00602; EC 2.1.2.3, 3.5.4.10]
* GGH (101373905): gamma-glutamyl hydrolase [K01307; EC 3.4.19.9]
* FPGS (101370453): folylpolyglutamate synthase, mitochondrial [K01930; EC 6.3.2.17]
* NFKB1 (101371488): nuclear factor NF-kappa-B p105 subunit isoform X1 [K02580]
* TNF (101368209): tumor necrosis factor [K03156]
* CHUK (101364103): inhibitor of nuclear factor kappa-B kinase subunit alpha [K04467; EC 2.7.11.10]
* IL1B (101383005): interleukin-1 beta [K04519]
* RELA (101381225): transcription factor p65 [K04735]
* IL6 (101377851): interleukin-6 isoform X1 [K05405]
* ABCC1 (101376465): multidrug resistance-associated protein 1 [K05665; EC 7.6.2.3]
* ABCC2 (101362740): ATP-binding cassette, subfamily C (CFTR/MRP), member 2 [K05666]
* ABCC3 (101365977): ATP-binding cassette, subfamily C (CFTR/MRP), member 3 [K05667]
* ABCC5 (101381957): ATP-binding cassette, subfamily C (CFTR/MRP), member 5 [K05668]
* ABCC4 (101380131): multidrug resistance-associated protein 4 isoform X1 [K05673]
* ABCG2 (101385832): ATP-binding cassette sub-family G member 2 [K05681]
* IKBKB (101375346): inhibitor of nuclear factor kappa-B kinase subunit beta isoform X1 [K07209; EC 2.7.11.10]
* IKBKG (101384959): NF-kappa-B essential modulator isoform X2 [K07210]
* GART (101384632): trifunctional purine biosynthetic protein adenosine-3 [K11787; EC 6.3.4.13, 2.1.2.2, 6.3.3.1]
* FOLR1 (101365545): folate receptor alpha [K13649]
* FOLR2 (101366136): folate receptor beta [K13649]
* 101374828: LOW QUALITY PROTEIN: folate receptor gamma-like [K13649]
* SLC19A1 (101382475): solute carrier family 19 (folate transporter), member 1 [K14609]
* SLC46A1 (101384984): MFS transporter, PCFT/HCP family, solute carrier family 46 (folate transporter), member 1 [K14613]
* MTHFR (101367692): methylenetetrahydrofolate reductase isoform X1 [K25004; EC 1.5.1.53]
